Amino acid metabolism > biosynthesis > aspartate family > aspartate-derived amino acids > methionine > L-homocysteine S-methyltransferase activities > methyl-tetrahydrofolate-dependent methionine synthase
Spirodela polyrhiza, MapMan bin assignment (PLAZA 5.0)

Identifier: 4.1.2.2.6.2.1
Parent bin: Amino acid metabolism > biosynthesis > aspartate family > aspartate-derived amino acids > methionine > L-homocysteine S-methyltransferase activities

Genes assigned to this bin (4):
- Spipo24G0029300
- Spipo24G0029000
- Spipo3G0086200
- Spipo2G0004800
